# Nfe2l1
Organism: Mus musculus (translated from human by orthology)
Modification: phosphorylation
Evidence: text mining, prediction, high-throughput screens or automatic expansion of pathway diagrams; not curated as such by hand; the effect may be indirect
Protein name: Endoplasmic reticulum membrane sensor NFE2L1

Proteins and sites reported downstream:
Nrf1: Ser47 [REACH; PMID 19505186]